L-tryptophan biosynthesis in Marinitoga piezophila KA3

Class: Amino-acid biosynthesis. Proteins placed by automatic annotation (unreviewed entries).

Sub-pathway: L-tryptophan from chorismate
Step 5 of 5: tryptophan synthase (EC 4.2.1.20). Genes: trpB (Marpi_0289, H2J412)
  (1S,2R)-1-C-(indol-3-yl)glycerol 3-phosphate + L-serine = D-glyceraldehyde 3-phosphate + L-tryptophan + H2O [RHEA:10532]
